One subsystem of AGORA2 Clostridium methylpentosum R2 DSM 5476, a genome-scale metabolic model of Clostridium methylpentosum R2 DSM 5476, version 2.01: 8 reactions and 9 genes.

reaction | equation | compartment | EC | gene rule | PMID
Erythrose 4-phosphate dehydrogenase | D-Erythrose 4-phosphate + Water + Nicotinamide adenine dinucleotide <-> 4-Phospho-D-erythronate + 2 proton + Nicotinamide adenine dinucleotide - reduced | cytosol | 1.2.1.72 | 537013.3.928.peg | -
Erythronate 4-phosphate (4per) dehydrogenase | 4-Phospho-D-erythronate + Nicotinamide adenine dinucleotide <-> proton + Nicotinamide adenine dinucleotide - reduced + 2-Oxo-3-hydroxy-4-phosphobutanoate | cytosol | 1.1.1.290 | 537013.3.68_4.peg or 537013.3.939_4.peg | -
O-Phospho-4-hydroxy-L-threonine:2-oxoglutarate aminotransferase | L-glutamate + 2-Oxo-3-hydroxy-4-phosphobutanoate <-> 2-Oxoglutarate + O-Phospho-4-hydroxy-L-threonine | cytosol | 2.6.1.52 | 537013.3.67.peg | -
4-Hydroxy-L-threonine synthase | Water + O-Phospho-4-hydroxy-L-threonine -> 4-Hydroxy-L-threonine + hydrogenphosphate | cytosol | 4.2.3.1 | 537013.3.peg.2496 | -
Pyridoxine biosynthesis glutamine amidotransferase | Glyceraldehyde 3-phosphate + L-glutamine + D-ribulose 5-phosphate(2-) -> L-glutamate + 3 Water + proton + hydrogenphosphate + Pyridoxal 5-phosphate | cytosol | 2.4.2.- | 537013.3.peg.1835 and 537013.3.peg.1836 | -
Pyridoxamine Kinase | ATP + Pyridoxamine -> ADP + proton + Pyridoxamine 5-phosphate | cytosol | 2.7.1.35 | 537013.3.peg.2362 | -
Pyridoxal Kinase | ATP + Pyridoxal -> ADP + proton + Pyridoxal 5-phosphate | cytosol | 2.7.1.35 | 537013.3.2362_11.peg | -
Pyridoxine Kinase | ATP + Pyridoxine -> ADP + proton + Pyridoxine 5-phosphate | cytosol | 2.7.1.35 | 537013.3.peg.2362 | -

Subsystem: Vitamin B6 metabolism